Pathway: Biosynthesis of various plant secondary metabolites - Streptococcus lingualis
KEGG pathway slin00999
Organism: Streptococcus lingualis (Prokaryotes > Bacteria > Bacilli > Streptococcus)
Projected from a reference pathway through KEGG orthologs, so not all of it need apply to this organism.
Only part of this genome's gene assignments is listed here.
Class: Metabolism > Biosynthesis of other secondary metabolites

Reactions:
L-Methionine => S-Adenosyl-L-methionine. Orthophosphate + Diphosphate + S-Adenosyl-L-methionine <=> ATP + L-Methionine + H2O (R00177, EC 2.5.1.6). Catalysed by S-adenosylmethionine synthetase: metK (SM123_06620).
